AGORA2 Jonquetella anthropi DSM 22815: Thiamine metabolism
Organism: Jonquetella anthropi DSM 22815
4 reactions and 3 genes.
Reactions are grouped by the subsystem they have in other AGORA2 strains.

reaction | equation | compartment | EC | gene rule | PMID
HMPK1: hydroxymethylpyrimidine kinase (ATP) | 4-Amino-5-hydroxymethyl-2-methylpyrimidine + ATP -> 4-Amino-2-methyl-5-phosphomethylpyrimidine + ADP + H+ | cytoplasm | 2.7.1.49 | JONANDRAFT_RS01835 | -
PMPK: phosphomethylpyrimidine kinase | 4-Amino-2-methyl-5-phosphomethylpyrimidine + ATP -> 2-Methyl-4-amino-5-hydroxymethylpyrimidine diphosphate + ADP | cytoplasm | 2.7.4.7 | JONANDRAFT_RS01835 | -
THZPSN: thiazole phosphate synthesis | ATP + L-cysteine + 1-deoxy-D-xylulose 5-phosphate + L-tyrosine -> 4-Hydroxy-benzyl alcohol + 4-Methyl-5-(2-phosphoethyl)-thiazole + L-alanine + AMP + CO2 + H2O + H+ + Diphosphate | cytoplasm | - | unknown genes and (JONANDRAFT_RS07360 or JONANDRAFT_RS07860) and unknown genes | -
TMDPK: Thiamin Pyrophosphokinase (Ec 2.7.6.2) | ATP + Thiamin -> AMP + H+ + Thiamine diphosphate | cytoplasm | 2.7.6.2 | - | -

Genes: JONANDRAFT_RS01835, JONANDRAFT_RS07360, JONANDRAFT_RS07860